Organism: Homo sapiens

Predicted complexes listed under this subunit:
TYW2, [this subunit] [hu.MAP2, hu.MAP3]

Subunit: ZNF556